# RNA processing > RNA modification > N6-threonylcarbamoylation > KEOPS/EKC threonylcarbamoyl-AMP synthase complex > component BUD32

Organism: Punica granatum
Source: MapMan bin assignment (PLAZA 5.0)

Genes assigned to this bin (1):
- PGR031G3940

Identifier: 16.5.2.2.2
Parent bin: RNA processing > RNA modification > N6-threonylcarbamoylation > KEOPS/EKC threonylcarbamoyl-AMP synthase complex
